L-threonine biosynthesis in Amaricoccus solimangrovi

Class: Amino-acid biosynthesis. Proteins placed by automatic annotation (unreviewed entries).

Sub-pathway: L-threonine from L-aspartate
Step 1 of 5: aspartate kinase (EC 2.7.2.4). Genes: FJM51_16460 (A0A501WK34)
  L-aspartate + ATP = 4-phospho-L-aspartate + ADP [RHEA:23776]
Step 2 of 5: aspartate-semialdehyde dehydrogenase (EC 1.2.1.11). Genes: asd (FJM51_05560, A0A501WSD2)
  L-aspartate 4-semialdehyde + phosphate + NADP(+) = 4-phospho-L-aspartate + NADPH + H(+) [RHEA:24284]
Step 5 of 5: threonine synthase (EC 4.2.3.1). Genes: FJM51_16495 (A0A501WK98)
  O-phospho-L-homoserine + H2O = L-threonine + phosphate [RHEA:10840]

Not placed at a step:
Other members. Genes: FJM51_15010 (A0A501WIW3)
